AMP biosynthesis via salvage pathway in Alteraurantiacibacter aquimixticola

Class: Purine metabolism. Proteins placed by automatic annotation (unreviewed entries).

Sub-pathway: AMP from ADP
Step 1 of 1: adenylate kinase (EC 2.7.4.3). Genes: adk (E5222_09100, A0A4T3F2U0)
  AMP + ATP = 2 ADP [RHEA:12973]

Sub-pathway: AMP from adenine
Step 1 of 1: adenine phosphoribosyltransferase (EC 2.4.2.7). Genes: apt (E5222_16100, A0A4T3EXN3)
  AMP + diphosphate = 5-phospho-alpha-D-ribose 1-diphosphate + adenine [RHEA:16609]
